Pathway: Two-component system - Limibacterium fermenti
KEGG pathway lfg02020
Organism: Limibacterium fermenti (Prokaryotes > Bacteria > Bacteroidota > Limibacterium)
Derived from the reference map by orthology, which does not show that the pathway is active here.
Only part of this genome's gene assignments is listed here.
Class: Environmental Information Processing > Signal transduction

Genes:
cydB (ABNK31_06435): cytochrome bd ubiquinol oxidase subunit II [K00426; EC 7.1.1.7]
wecB (ABNK31_09960): UDP-N-acetylglucosamine 2-epimerase (non-hydrolysing) [K01791; EC 5.1.3.14]
pstS (ABNK31_09370): phosphate transport system substrate-binding protein [K02040]
dnaA (ABNK31_00005): chromosomal replication initiator protein [K02313]
rpoN (ABNK31_15060): RNA polymerase sigma-54 factor [K03092]
ABNK31_01260: RNA polymerase sigma-70 factor [K23514]
ABNK31_08110: RNA polymerase sigma-70 factor [K23514]
ABNK31_08545: RNA polymerase sigma-70 factor [K23514]
ABNK31_08960: RNA polymerase sigma-70 factor [K23514]
ABNK31_13345: RNA polymerase sigma-70 factor [K23514]
ABNK31_13795: RNA polymerase sigma-70 factor [K23514]
